A KEGG organism pathway
Organism: Gallionella capsiferriformans (Prokaryotes > Bacteria > Betaproteobacteria > Gallionella)
Genes are placed on KEGG's reference pathway by orthology. The organism may not use every step.

Reactions
3-[(3aS,4S,5R,7aS)-5-Hydroxy-7a-methyl-1-oxooctahydro-1H-inden-4-yl]-3-oxopropanoyl-CoA => Acetyl-CoA + (3aS,4S,5R,7aS)-5-Hydroxy-7a-methyl-1-oxooctahydro-1H-indene-4-carboxyl-CoA. 3-[(3aS,4S,5R,7aS)-5-Hydroxy-7a-methyl-1-oxooctahydro-1H-inden-4-yl]-3-oxopropanoyl-CoA + CoA <=> (3aS,4S,5R,7aS)-5-Hydroxy-7a-methyl-1-oxooctahydro-1H-indene-4-carboxyl-CoA + Acetyl-CoA (R13479, EC 2.3.1.16). Catalysed by acetyl-CoA acyltransferase: Galf_1859.
9-Carboxy-6-methyl-3,7-dioxononanoyl-CoA => Acetyl-CoA + 7-Carboxy-4-methyl-5-oxoheptanoyl-CoA. 9-Carboxy-6-methyl-3,7-dioxononanoyl-CoA + CoA <=> 7-Carboxy-4-methyl-5-oxoheptanoyl-CoA + Acetyl-CoA (R13483, EC 2.3.1.16). Catalysed by acetyl-CoA acyltransferase: Galf_1859.
3,24-Dioxocholest-4-en-26-oyl-CoA => Propanoyl-CoA + 3-Oxochol-4-en-24-oyl-CoA. 3,24-Dioxocholest-4-en-26-oyl-CoA + CoA <=> 3-Oxochol-4-en-24-oyl-CoA + Propanoyl-CoA (R13467, EC 2.3.1.16). Catalysed by acetyl-CoA acyltransferase: Galf_1859.
3,22-Dioxochol-4-en-24-oyl-CoA => Acetyl-CoA + 3-Oxopregnene-20-carboxyl-CoA. 3,22-Dioxochol-4-en-24-oyl-CoA + CoA <=> 3-Oxopregnene-20-carboxyl-CoA + Acetyl-CoA (R13471, EC 2.3.1.16). Catalysed by acetyl-CoA acyltransferase: Galf_1859.

This pathway is Steroid degradation - Gallionella capsiferriformans.
KEGG pathway gca00984
Class: Metabolism > Xenobiotics biodegradation and metabolism
